Organism: Mus musculus (translated from human by orthology)

Regulation collected from pathway and interaction resources:
- Thap12 (52 kDa repressor of the inhibitor of the protein kinase) inhibits [this gene product] [HINT, HPRD, Lit-BM-17, SPIKE, Wang; PMID 12269832, 9447982, 16189514]
- Dnajb1 (DnaJ homolog subfamily B member 1) inhibits [this gene product] [HPRD, KEGG-MEDICUS, SPIKE; PMID 9920933, 16189514]
- Eif2ak2 (Interferon-induced, double-stranded RNA-activated protein kinase) acts on [this gene product] [BioGRID, HINT, HPRD, Lit-BM-17, PhosphoPoint, SPIKE; PMID 8576172, 9447982]
- Eif2ak3 acts on [this gene product] [HPRD, PhosphoPoint; PMID 12446838]
- Ar (Androgen receptor) regulates transcription of [this gene product] [HTRIdb; PMID 20610535]
- Atf6 (Cyclic AMP-dependent transcription factor ATF-6 alpha) induces transcription of [this gene product] [ARACNe-GTEx, TRRUST, DoRothEA confidence A; PMID 12601012]
- Binding partners, no direction known: Tirap [HPRD, InnateDB; PMID 11526399]

Target: Dnajc3
Identifier: Q91YW3
Protein name: DnaJ homolog subfamily C member 3